Pyridoxal 5'-phosphate salvage in Dickeya chrysanthemi Ech1591

Class: Cofactor metabolism. Proteins placed by automatic annotation (unreviewed entries).

Sub-pathway: pyridoxal 5'-phosphate from pyridoxal
Step 1 of 1: pyridoxal kinase (EC 2.7.1.35). Genes: pdxY (Dd1591_1728, C6CFQ4)
  pyridoxal + ATP = pyridoxal 5'-phosphate + ADP + H(+) [RHEA:10224]

Sub-pathway: pyridoxal 5'-phosphate from pyridoxine 5'-phosphate
Step 1 of 1: pyridoxal 5'-phosphate synthase (EC 1.4.3.5). Genes: pdxH (Dd1591_1726, C6CFQ2)
  pyridoxine 5'-phosphate + O2 = pyridoxal 5'-phosphate + H2O2 [RHEA:15149]
  pyridoxamine 5'-phosphate + O2 + H2O = pyridoxal 5'-phosphate + H2O2 + NH4(+) [RHEA:15817]
